One subsystem of panAsp_v1 (panAsp-GEM), a genome-scale metabolic model of Aspergillus oryzae: 6 reactions and 1 gene.

- H2O + oxygen + 1-Methylnicotinamide ⇌ H(+) (energy metabolism) + hydrogen peroxide + N1-Methyl-4-pyridone-5-carboxamide in the cytoplasm. Aldehyde:oxygen oxidoreductase (EC 1.2.3.1), encoded by cluster_1078. Added from OtherAsp via addRxnsAndMets()
- H2O + oxygen + 1-Methylnicotinamide ⇌ H(+) (energy metabolism) + hydrogen peroxide + N1-Methyl-2-pyridone-5-carboxamide in the cytoplasm. Aldehyde:oxygen oxidoreductase (EC 1.2.3.1), encoded by cluster_1078. Added from OtherAsp via addRxnsAndMets()
- 2,6-Dihydroxypseudooxynicotine ⇌ H2O + 2,6-Dihydroxy-N-methylmyosmine in the cytoplasm. OtherAsp_R07947, no gene assigned. Added from OtherAsp via addRxnsAndMets()
- 2 oxygen + 2 2,3,6-Trihydroxypyridine ⇌ 2 hydrogen peroxide + Blue pigment in the cytoplasm. OtherAsp_R07948, no gene assigned. Added from OtherAsp via addRxnsAndMets()
- H2O + 5-(N-Methyl-4,5-dihydro-1H-pyrrol-2-yl)pyridin-2-ol ⇌ 6-Hydroxypseudooxynicotine in the cytoplasm. OtherAsp_R11049 (EC 1.5.3.5, 1.5.3.6), no gene assigned. Added from OtherAsp via addRxnsAndMets()
- H2O + N-Methylmyosmine ⇌ Pseudooxynicotine in the cytoplasm. OtherAsp_R11176, no gene assigned. Added from OtherAsp via addRxnsAndMets()

Subsystem: Nicotinate and nicotinamide metabolism